# Amino sugar and nucleotide sugar metabolism - Thiothrix subterranea
KEGG pathway tsb00520
Organism: Thiothrix subterranea (Prokaryotes > Bacteria > other Gammaproteobacteria > Thiothrix)
Derived from the reference map by orthology, which does not show that the pathway is active here.
Class: Metabolism > Glycan biosynthesis and metabolism

UDP-MurNAc biosynthesis, Fru-6P => UDP-MurNAc (module M00995, complete in this genome)
1. D-Fructose 6-phosphate => D-Glucosamine 6-phosphate. L-Glutamine + D-Fructose 6-phosphate <=> L-Glutamate + D-Glucosamine 6-phosphate (R00768, EC 2.6.1.16). Catalysed by glutamine---fructose-6-phosphate transaminase (isomerizing): glmS (HMY34_10445).
2. D-Glucosamine 6-phosphate <=> alpha-D-Glucosamine 1-phosphate. alpha-D-Glucosamine 1-phosphate <=> D-Glucosamine 6-phosphate (R02060, EC 5.4.2.10). Catalysed by phosphoglucosamine mutase: glmM (HMY34_03620).
3. alpha-D-Glucosamine 1-phosphate => N-Acetyl-alpha-D-glucosamine 1-phosphate. Acetyl-CoA + alpha-D-Glucosamine 1-phosphate <=> CoA + N-Acetyl-alpha-D-glucosamine 1-phosphate (R05332, EC 2.3.1.157). Catalysed by bifunctional UDP-N-acetylglucosamine pyrophosphorylase / glucosamine-1-phosphate N-acetyltransferase: glmU (HMY34_10440).
4. N-Acetyl-alpha-D-glucosamine 1-phosphate => UDP-N-acetyl-alpha-D-glucosamine. UTP + N-Acetyl-alpha-D-glucosamine 1-phosphate <=> Diphosphate + UDP-N-acetyl-alpha-D-glucosamine (R00416, EC 2.7.7.23). Catalysed by bifunctional UDP-N-acetylglucosamine pyrophosphorylase / glucosamine-1-phosphate N-acetyltransferase: glmU.
5. UDP-N-acetyl-alpha-D-glucosamine => UDP-N-acetyl-3-(1-carboxyvinyl)-D-glucosamine. Phosphoenolpyruvate + UDP-N-acetyl-alpha-D-glucosamine <=> UDP-N-acetyl-3-(1-carboxyvinyl)-D-glucosamine + Orthophosphate (R00660, EC 2.5.1.7). Catalysed by UDP-N-acetylglucosamine 1-carboxyvinyltransferase: murA (HMY34_16660).
6. UDP-N-acetyl-3-(1-carboxyvinyl)-D-glucosamine => UDP-N-acetylmuramate. UDP-N-acetylmuramate + NAD+ <=> UDP-N-acetyl-3-(1-carboxyvinyl)-D-glucosamine + NADH + H+ (R03191, EC 1.3.1.98). Catalysed by UDP-N-acetylmuramate dehydrogenase: murB (HMY34_18085). Alternatively: UDP-N-acetylmuramate + NADP+ <=> UDP-N-acetyl-3-(1-carboxyvinyl)-D-glucosamine + NADPH + H+ (R03192, EC 1.3.1.98). Catalysed by UDP-N-acetylmuramate dehydrogenase: murB.

UDP-Glc biosynthesis, Glc => UDP-Glc (module M00549, complete in this genome)
1. alpha-D-Glucose => alpha-D-Glucose 6-phosphate. ATP + alpha-D-Glucose <=> ADP + alpha-D-Glucose 6-phosphate (R01786, EC 2.7.1.2). Catalysed by glucokinase: glk (HMY34_09400).
2. alpha-D-Glucose 6-phosphate <=> D-Glucose 1-phosphate. D-Glucose 1-phosphate <=> alpha-D-Glucose 6-phosphate (R00959, EC 5.4.2.2). Catalysed by phosphoglucomutase: HMY34_15555; phosphomannomutase / phosphoglucomutase: HMY34_02215.
3. D-Glucose 1-phosphate <=> UDP-glucose. UTP + D-Glucose 1-phosphate <=> Diphosphate + UDP-glucose (R00289, EC 2.7.7.9). Catalysed by UTP--glucose-1-phosphate uridylyltransferase: galU (HMY34_00685).

GDP-D-Rha4N biosynthesis, Fru-6P => GDP-D-Rha4N (module M01006, complete in this genome)
1. D-Fructose 6-phosphate <=> D-Mannose 6-phosphate. D-Mannose 6-phosphate <=> D-Fructose 6-phosphate (R00772, EC 5.3.1.8). Catalysed by mannose-1-phosphate guanylyltransferase / mannose-6-phosphate isomerase: HMY34_08560.
2. D-Mannose 6-phosphate <=> D-Mannose 1-phosphate (R01818, EC 5.4.2.8). Catalysed by phosphomannomutase: HMY34_06340; phosphomannomutase / phosphoglucomutase: HMY34_02215.
3. D-Mannose 1-phosphate <=> GDP-mannose. GTP + D-Mannose 1-phosphate <=> Diphosphate + GDP-mannose (R00885, EC 2.7.7.13). Catalysed by mannose-1-phosphate guanylyltransferase: HMY34_03040; mannose-1-phosphate guanylyltransferase / mannose-6-phosphate isomerase: HMY34_08560.
4. GDP-mannose => GDP-4-dehydro-6-deoxy-D-mannose. GDP-mannose <=> GDP-4-dehydro-6-deoxy-D-mannose + H2O (R00888, EC 4.2.1.47). Catalysed by GDPmannose 4,6-dehydratase: gmd (HMY34_08570).
5. GDP-4-dehydro-6-deoxy-D-mannose => GDP-4-amino-4,6-dideoxy-alpha-D-mannose. GDP-4-amino-4,6-dideoxy-alpha-D-mannose + 2-Oxoglutarate <=> GDP-4-dehydro-6-deoxy-D-mannose + L-Glutamate (R10460, EC 2.6.1.102). Catalysed by perosamine synthetase: HMY34_08605.

UDP-GlcA/GalA biosynthesis, UDP-Glc => UDP-GlcA => UDP-GalA (module M00999, complete in this genome)
1. UDP-glucose => UDP-glucuronate. UDP-glucose + H2O + 2 NAD+ <=> UDP-glucuronate + 2 NADH + 2 H+ (R00286, EC 1.1.1.22). Catalysed by UDPglucose 6-dehydrogenase: HMY34_06780.
2. UDP-glucuronate <=> UDP-D-galacturonate (R01385, EC 5.1.3.6). Catalysed by UDP-glucuronate 4-epimerase: HMY34_09015.

UDP-MurNAc biosynthesis, anhMurNAc => UDP-MurNAc (module M00996, partly present)
1. 1,6-Anhydro-N-acetyl-beta-muramate => N-Acetylmuramic acid 6-phosphate. Reaction R12755. No gene is listed for this step.
2. N-Acetylmuramic acid 6-phosphate => N-Acetylmuramate. N-Acetylmuramic acid 6-phosphate + H2O <=> N-Acetylmuramate + Orthophosphate (R11785, EC 3.1.3.105). Catalysed by N-acetyl-D-muramate 6-phosphate phosphatase: gph (HMY34_01305).
3. N-Acetylmuramate => N-Acetylmuramic acid alpha-1-phosphate. N-Acetylmuramate + ATP <=> N-Acetylmuramic acid alpha-1-phosphate + ADP (R11024, EC 2.7.1.221). Catalysed by N-acetylmuramate 1-kinase: HMY34_07295.
4. N-Acetylmuramic acid alpha-1-phosphate => UDP-N-acetylmuramate. N-Acetylmuramic acid alpha-1-phosphate + UTP <=> UDP-N-acetylmuramate + Diphosphate (R11025, EC 2.7.7.99). Catalysed by N-acetyl-alpha-D-muramate 1-phosphate uridylyltransferase: HMY34_07300.

Further reactions
* UDP-glucose <=> UDP-alpha-D-galactose (R00291, EC 5.1.3.2). Catalysed by UDP-glucose 4-epimerase: galE (HMY34_17240).
* N-Acetyl-D-glucosamine => N-Acetyl-alpha-D-glucosamine 1-phosphate. N-Acetyl-D-glucosamine + ATP <=> N-Acetyl-alpha-D-glucosamine 1-phosphate + ADP (R08968, EC 2.7.1.162, 2.7.1.-). Catalysed by N-acetylmuramate 1-kinase: HMY34_07295.
* Chitobiose => N-Acetyl-D-glucosamine. Chitobiose + H2O <=> 2 N-Acetyl-D-glucosamine (R00022, EC 3.2.1.52). Catalysed by beta-N-acetylhexosaminidase: nagZ (HMY34_02250).
* alpha-D-Glucose 6-phosphate <=> beta-D-Fructose 6-phosphate (R02740, EC 5.3.1.9). Catalysed by glucose-6-phosphate isomerase: pgi (HMY34_09405).
* alpha-D-Glucose 6-phosphate <=> D-Fructose 6-phosphate (R13199, EC 5.3.1.9). Catalysed by glucose-6-phosphate isomerase: pgi.
* D-Glucose 1-phosphate <=> ADP-glucose. ATP + D-Glucose 1-phosphate <=> Diphosphate + ADP-glucose (R00948, EC 2.7.7.27). Catalysed by glucose-1-phosphate adenylyltransferase: glgC (HMY34_09395), glgC (HMY34_01515).
* GDP-L-fucose <=> GDP-4-dehydro-6-deoxy-D-mannose. GDP-L-fucose + NADP+ <=> GDP-4-dehydro-6-deoxy-D-mannose + NADPH + H+ (R05692, EC 1.1.1.271). Catalysed by GDP-L-fucose synthase: HMY34_08565, HMY34_14845.
* D-Fructose => D-Fructose 6-phosphate. ATP + D-Fructose <=> ADP + D-Fructose 6-phosphate (R00760, EC 2.7.1.4). Catalysed by fructokinase: HMY34_07420.

Other genes on the map
* pseB (HMY34_14830): UDP-N-acetylglucosamine 4,6-dehydratase (inverting) [K15894; EC 4.2.1.115]
* pseF (HMY34_14820): pseudaminic acid cytidylyltransferase [K15899; EC 2.7.7.81]
* HMY34_08415: CDP-6-deoxy-delta-3,4-glucoseen reductase [K00523; EC 1.17.1.1]

Modules complete in this genome
* UDP-Glc biosynthesis, Glc => UDP-Glc (M00549)
* UDP-GlcNAc biosynthesis, prokaryotes, Fru-6P => UDP-GlcNAc (M00909)
* UDP-MurNAc biosynthesis, Fru-6P => UDP-MurNAc (M00995)
* UDP-GlcA/GalA biosynthesis, UDP-Glc => UDP-GlcA => UDP-GalA (M00999)
* GDP-D-Rha4N biosynthesis, Fru-6P => GDP-D-Rha4N (M01006)
* GDP-Man biosynthesis, Fru-6P => GDP-Man (M01000)
